# ABC transporters - Torulaspora globosa
KEGG pathway tgb02010
Organism: Torulaspora globosa (Eukaryotes > Fungi > Ascomycetes > Saccharomycetes)
Projected from a reference pathway through KEGG orthologs, so not all of it need apply to this organism.
Class: Environmental Information Processing > Membrane transport

The ATP-binding cassette (ABC) transporters form one of the largest known protein families, and are widespread in bacteria, archaea, and eukaryotes. They couple ATP hydrolysis to active transport of a wide variety of substrates such as ions, sugars, lipids, sterols, peptides, proteins, and drugs. The structure of a prokaryotic ABC transporter usually consists of three components; typically two integral membrane proteins each having six transmembrane segments, two peripheral proteins that bind and hydrolyze ATP, and a periplasmic (or lipoprotein) substrate-binding protein. Many of the genes for the three components form operons as in fact observed in many bacterial and archaeal genomes. On the other hand, in a typical eukaryotic ABC transporter, the membrane spanning protein and the ATP-binding protein are fused, forming a multi-domain protein with the membrane-spanning domain (MSD) and the nucleotide-binding domain (NBD).

## Genes
* HG536_0B00850: uncharacterized protein [K05657]
* HG536_0H04750: uncharacterized protein [K05657]
* HG536_0G04720: uncharacterized protein [K05658; EC 7.6.2.2]
* HG536_0A00430: uncharacterized protein [K05662]
* HG536_0A00310: uncharacterized protein [K05665; EC 7.6.2.3]
* HG536_0C01510: uncharacterized protein [K05665; EC 7.6.2.3]
* HG536_0E05700: uncharacterized protein [K05665; EC 7.6.2.3]
* HG536_0A07620: uncharacterized protein [K15628; EC 7.6.2.4]
* HG536_0E02070: uncharacterized protein [K15628; EC 7.6.2.4]
* HG536_0C03060: uncharacterized protein [K05681]
* HG536_0A05180: uncharacterized protein [K08711]
* HG536_0F03420: uncharacterized protein [K08712]
* HG536_0G03200: uncharacterized protein [K08712]
* HG536_0H01240: uncharacterized protein [K08712]
